A KEGG organism pathway
Organism: Tateyamaria sp. SN3-11 (Prokaryotes > Bacteria > Alphaproteobacteria > Tateyamaria)
Genes are placed on KEGG's reference pathway by orthology. The organism may not use every step.
Only part of this genome's gene assignments is listed here.

[Reaction sequence 1]
1) L-Proline => (S)-1-Pyrroline-5-carboxylate. L-Proline + Quinone <=> (S)-1-Pyrroline-5-carboxylate + Hydroquinone (R01253, EC 1.5.5.2). Catalysed by RHH-type transcriptional regulator, proline utilization regulon repressor / proline dehydrogenase / delta 1-pyrroline-5-carboxylate dehydrogenase: putA (ACMHLQ_19485).
2) (S)-1-Pyrroline-5-carboxylate <=> L-Glutamate 5-semialdehyde. L-Glutamate 5-semialdehyde <=> (S)-1-Pyrroline-5-carboxylate + H2O (R03314). Non-enzymatic.
3) L-Glutamate 5-semialdehyde => L-Glutamate. L-Glutamate 5-semialdehyde + NADP+ + H2O <=> L-Glutamate + NADPH + H+ (R13148, EC 1.2.1.88). Catalysed by RHH-type transcriptional regulator, proline utilization regulon repressor / proline dehydrogenase / delta 1-pyrroline-5-carboxylate dehydrogenase: putA.

[Reaction sequence 2 (genes listed for only part of it)]
1) L-Glutamate => L-Glutamyl 5-phosphate. ATP + L-Glutamate <=> ADP + L-Glutamyl 5-phosphate (R00239, EC 2.7.2.11). Catalysed by glutamate 5-kinase: proB (ACMHLQ_22570).
2) L-Glutamyl 5-phosphate => L-Glutamate 5-semialdehyde. Reaction R03313.
3) L-Glutamate 5-semialdehyde <=> (S)-1-Pyrroline-5-carboxylate. L-Glutamate 5-semialdehyde <=> (S)-1-Pyrroline-5-carboxylate + H2O (R03314). Non-enzymatic.
4) (S)-1-Pyrroline-5-carboxylate <=> L-Proline. L-Proline + NADP+ <=> (S)-1-Pyrroline-5-carboxylate + NADPH + H+ (R01251, EC 1.5.1.2). Catalysed by pyrroline-5-carboxylate reductase: proC (ACMHLQ_06630).

[Further reactions]
Agmatine => Putrescine. Agmatine + H2O <=> Putrescine + Urea (R01157, EC 3.5.3.11). Catalysed by agmatinase: speB (ACMHLQ_22110).
(S)-1-Pyrroline-5-carboxylate <=> L-Proline. L-Proline + NAD+ <=> (S)-1-Pyrroline-5-carboxylate + NADH + H+ (R01248, EC 1.5.1.2). Catalysed by pyrroline-5-carboxylate reductase: proC.
L-Arginine => L-Ornithine. L-Arginine + H2O <=> L-Ornithine + Urea (R00551, EC 3.5.3.1). Catalysed by arginase: rocF (ACMHLQ_23750).
4-Guanidinobutanamide => 4-Guanidinobutanoate. 4-Guanidinobutanamide + H2O <=> 4-Guanidinobutanoate + Ammonia (R03180, EC 3.5.1.4). Catalysed by amidase: ACMHLQ_02350.
L-Glutamate 5-semialdehyde => L-Glutamate. L-Glutamate 5-semialdehyde + NAD+ + H2O <=> L-Glutamate + NADH + H+ (R00245, EC 1.2.1.88). Catalysed by RHH-type transcriptional regulator, proline utilization regulon repressor / proline dehydrogenase / delta 1-pyrroline-5-carboxylate dehydrogenase: putA.
(S)-1-Pyrroline-5-carboxylate => L-Glutamate. (S)-1-Pyrroline-5-carboxylate + NAD+ + 2 H2O <=> L-Glutamate + NADH + H+ (R00707, EC 1.2.1.88). Catalysed by RHH-type transcriptional regulator, proline utilization regulon repressor / proline dehydrogenase / delta 1-pyrroline-5-carboxylate dehydrogenase: putA.
L-1-Pyrroline-3-hydroxy-5-carboxylate => Hydroxyproline. Hydroxyproline + NAD+ <=> L-1-Pyrroline-3-hydroxy-5-carboxylate + NADH + H+ (R03291, EC 1.5.1.2). Catalysed by pyrroline-5-carboxylate reductase: proC.
L-1-Pyrroline-3-hydroxy-5-carboxylate => Hydroxyproline. Hydroxyproline + NADP+ <=> L-1-Pyrroline-3-hydroxy-5-carboxylate + NADPH + H+ (R03293, EC 1.5.1.2). Catalysed by pyrroline-5-carboxylate reductase: proC.
L-4-Hydroxyglutamate semialdehyde => L-erythro-4-Hydroxyglutamate. L-erythro-4-Hydroxyglutamate + NADH + H+ <=> L-4-Hydroxyglutamate semialdehyde + NAD+ + H2O (R05051, EC 1.2.1.88). Catalysed by RHH-type transcriptional regulator, proline utilization regulon repressor / proline dehydrogenase / delta 1-pyrroline-5-carboxylate dehydrogenase: putA.
L-erythro-4-Hydroxyglutamate => (4R)-4-Hydroxy-2-oxoglutarate. L-erythro-4-Hydroxyglutamate + 2-Oxoglutarate <=> (4R)-4-Hydroxy-2-oxoglutarate + L-Glutamate (R05052, EC 2.6.1.1). Catalysed by aspartate aminotransferase: ACMHLQ_04850.
L-1-Pyrroline-3-hydroxy-5-carboxylate => L-erythro-4-Hydroxyglutamate. L-1-Pyrroline-3-hydroxy-5-carboxylate + NAD+ + 2 H2O <=> L-erythro-4-Hydroxyglutamate + NADH + H+ (R04444, EC 1.2.1.88). Catalysed by RHH-type transcriptional regulator, proline utilization regulon repressor / proline dehydrogenase / delta 1-pyrroline-5-carboxylate dehydrogenase: putA.
L-1-Pyrroline-3-hydroxy-5-carboxylate => L-erythro-4-Hydroxyglutamate. L-1-Pyrroline-3-hydroxy-5-carboxylate + NADP+ + 2 H2O <=> L-erythro-4-Hydroxyglutamate + NADPH + H+ (R04445, EC 1.2.1.88). Catalysed by RHH-type transcriptional regulator, proline utilization regulon repressor / proline dehydrogenase / delta 1-pyrroline-5-carboxylate dehydrogenase: putA.

The pathway described above: Arginine and proline metabolism - Tateyamaria sp. SN3-11
KEGG pathway tate00330
Class: Metabolism > Amino acid metabolism

[Modules complete in this genome]
Proline degradation, proline => glutamate (M00970)
